AMP biosynthesis via de novo pathway in Paenibacillus lutimineralis

Class: Purine metabolism. Proteins placed by automatic annotation (unreviewed entries).

Sub-pathway: AMP from IMP
Step 1 of 2: adenylosuccinate synthase (EC 6.3.4.4). Genes: purA (EI981_28705, A0A3S9V658)
  IMP + L-aspartate + GTP = N(6)-(1,2-dicarboxyethyl)-AMP + GDP + phosphate + 2 H(+) [RHEA:15753]
Step 2 of 2: adenylosuccinate lyase (EC 4.3.2.2). Genes: purB (EI981_04220, A0A3S9UTW3)
  N(6)-(1,2-dicarboxyethyl)-AMP = fumarate + AMP [RHEA:16853]
  (2S)-2-[5-amino-1-(5-phospho-beta-D-ribosyl)imidazole-4-carboxamido]succinate = 5-amino-1-(5-phospho-beta-D-ribosyl)imidazole-4-carboxamide + fumarate [RHEA:23920]
